Cellular respiration > glycolysis > cytosolic glycolysis > glyceraldehyde 3-phosphate dehydrogenase activities
Selaginella moellendorffii, MapMan bin assignment (PLAZA 5.0)

Identifier: 2.1.1.4
Parent bin: Cellular respiration > glycolysis > cytosolic glycolysis
Child terms with annotated genes: Cellular respiration > glycolysis > cytosolic glycolysis > glyceraldehyde 3-phosphate dehydrogenase activities > NAD-dependent glyceraldehyde 3-phosphate dehydrogenase (1); Cellular respiration > glycolysis > cytosolic glycolysis > glyceraldehyde 3-phosphate dehydrogenase activities > NADP-dependent glyceraldehyde 3-phosphate dehydrogenase (6)

Cellular respiration > glycolysis > cytosolic glycolysis > glyceraldehyde 3-phosphate dehydrogenase activities > NAD-dependent glyceraldehyde 3-phosphate dehydrogenase (1):
SMO119G0362

Cellular respiration > glycolysis > cytosolic glycolysis > glyceraldehyde 3-phosphate dehydrogenase activities > NADP-dependent glyceraldehyde 3-phosphate dehydrogenase (6):
SMO141G0018 SMO358G0131 SMO358G0461 SMO361G0108 SMO364G0858 SMO367G1188
